Multi-process regulation > circadian clock system > evening element regulation > Evening Complex (EC) > component ELF3
Anthoceros agrestis, MapMan bin assignment (PLAZA 5.0)

Identifier: 27.1.6.3.2
Parent bin: Multi-process regulation > circadian clock system > evening element regulation > Evening Complex (EC)

Genes assigned to this bin (1):
- AagrBONN_evm.TU.Sc2ySwM_340.96
